A KEGG organism pathway
Organism: Paracoccus sp. Arc7-R13 (Prokaryotes > Bacteria > Alphaproteobacteria > Paracoccus)
The steps and any description are KEGG's general ones. This genome's genes are matched to them by orthology.

[Genes]
* EOJ32_05790: transporter [K12340]
* secD (EOJ32_07630): protein translocase subunit SecD [K03072]
* secF (EOJ32_07635): protein translocase subunit SecF [K03074]
* secE (EOJ32_15425): preprotein translocase subunit SecE [K03073]
* secG (EOJ32_15515): preprotein translocase subunit SecG [K03075]
* secY (EOJ32_05585): preprotein translocase subunit SecY [K03076]
* yajC (EOJ32_07625): preprotein translocase subunit YajC [K03210]
* yidC (EOJ32_05690): membrane protein insertase YidC [K03217]
* secA (EOJ32_04315): preprotein translocase subunit SecA [K03070; EC 7.4.2.8]
* ftsY (EOJ32_08405): signal recognition particle-docking protein FtsY [K03110]
* secB (EOJ32_01880): protein-export chaperone SecB [K03071]
* EOJ32_14885: signal recognition particle protein [K03106; EC 3.6.5.4]
* tatB (EOJ32_12635): twin-arginine translocase subunit TatB [K03117]
* tatC (EOJ32_12630): twin-arginine translocase subunit TatC [K03118]
* EOJ32_17400: VIRB2 type IV secretion [K03197]
* EOJ32_18725: VIRB2 type IV secretion [K03197]
* EOJ32_17395: type IV secretion system protein VirB3 [K03198]
* EOJ32_18730: type IV secretion system protein VirB3 [K03198]
* EOJ32_17375: conjugal transfer protein TraF [K03200]
* EOJ32_18745: conjugal transfer protein TraF [K03200]
* EOJ32_17365: conjugal transfer protein TrbG [K03204]
* EOJ32_18755: conjugal transfer protein TrbG [K03204]
* EOJ32_17345: type IV secretion system protein [K03201]
* EOJ32_18775: type IV secretion system protein [K03201]
* EOJ32_17370: type IV secretion system protein [K03203]
* EOJ32_18750: type IV secretion system protein [K03203]
* EOJ32_17360: conjugal transfer protein [K03195]
* EOJ32_17390: type IV secretion system protein B4 [K03199; EC 7.4.2.8]
* EOJ32_18735: type IV secretion system protein B4 [K03199; EC 7.4.2.8]
* EOJ32_17355: type II secretion system protein E [K03196; EC 7.4.2.8]
* EOJ32_18765: type II secretion system protein E [K03196; EC 7.4.2.8]
* EOJ32_17335: type VI secretion protein [K03205; EC 7.4.2.8]
* EOJ32_18780: type VI secretion protein [K03205; EC 7.4.2.8]

The pathway described above: Bacterial secretion system - Paracoccus sp. Arc7-R13
KEGG pathway parr03070
Class: Environmental Information Processing > Membrane transport
